Organism: Brachypodium distachyon

Inferred computationally, by protein orthology, from the curated rice pathway; names of forms and residue numbers follow that pathway's proteins.

Steps (the source gives no order):

Reaction 1: PIN LIKES mediated auxin transport from endoplasmic reticulum to cytosol
IAA [endoplasmic reticulum lumen] → IAA [cytosol]
Enzyme or catalyst: PILS homolog auxin transporter [endoplasmic reticulum membrane], auxin transmembrane transporter activity
Where:
  IAA = indole-3-acetic acid
  PILS homolog auxin transporter = any of LOC100826810, LOC100835005, LOC100831881, LOC100836625, LOC100833440

Reaction 2: IAA transport from vacuolar lumen to cytoplasm: WAT1 mediated
IAA [plant-type vacuole lumen] → IAA [cytosol]
Enzyme or catalyst: LOC100822482 [plant-type vacuole membrane], auxin transmembrane transporter activity

Members (6): LOC100822482, LOC100826810, LOC100831881, LOC100833440, LOC100835005, LOC100836625

These steps make up the pathway: Intracellular auxin transport
Plant Reactome R-BDI-8868949; GO: obsolete auxin homeostasis (GO:0010252)

Parent pathway: Auxin transport